Tcaf2
Organism: Mus musculus (translated from human by orthology)
Identifier: Q921K8
Protein name: TRPM8 channel-associated factor 2

Regulation collected from pathway and interaction resources:
Ar (Androgen receptor) regulates transcription of Tcaf2 [HTRIdb; PMID 20610535]
E2f4 (Transcription factor E2F4) regulates transcription of Tcaf2 [HTRIdb; PMID 17531812]
Foxp3 (Forkhead box protein P3) regulates transcription of Tcaf2 [HTRIdb; PMID 20554955]